Regulon: PGSC0003DMG400025797 targets
Species: Solanum tuberosum
Database: PlantRegMap
Method: promoter motif matches that lie in conserved elements or pass the FunTFBS conservation filter

Targets with a functional binding site (FunTFBS) (86):
PGSC0003DMG400000138, PGSC0003DMG400021832, PGSC0003DMG400030707, PGSC0003DMG400034102, PGSC0003DMG400013346, PGSC0003DMG401001724, PGSC0003DMG402004569, PGSC0003DMG401015202, PGSC0003DMG400017181, PGSC0003DMG400023680, PGSC0003DMG400040576, PGSC0003DMG400012671, PGSC0003DMG400026335, PGSC0003DMG400022705, PGSC0003DMG400023033, PGSC0003DMG400036477, PGSC0003DMG400045354, PGSC0003DMG400010415, PGSC0003DMG400029845, PGSC0003DMG400004966, PGSC0003DMG400015479, PGSC0003DMG400004285, PGSC0003DMG400005971, PGSC0003DMG400024574, PGSC0003DMG400017516,
PGSC0003DMG400030879, PGSC0003DMG400009208, PGSC0003DMG400035293, PGSC0003DMG400016393, PGSC0003DMG400004746, PGSC0003DMG400042538, PGSC0003DMG400008290, PGSC0003DMG400038085, TCTP, PGSC0003DMG400022698, PGSC0003DMG402025869, PGSC0003DMG400022216, PGSC0003DMG400025766, PGSC0003DMG400011098, PGSC0003DMG400036402, PGSC0003DMG400043141, PGSC0003DMG400000905, PGSC0003DMG400022219, PGSC0003DMG400013300, PGSC0003DMG400019637, PGSC0003DMG403004568, PGSC0003DMG400032132, PGSC0003DMG400023513, PGSC0003DMG400017495, PGSC0003DMG400028842,
PGSC0003DMG400037251, PGSC0003DMG400016242, PGSC0003DMG400012849, PGSC0003DMG400045211, PGSC0003DMG400001620, PGSC0003DMG400012994, PGSC0003DMG400001456, PGSC0003DMG400003001, PGSC0003DMG402028588, PGSC0003DMG400042430, PGSC0003DMG400040194, PGSC0003DMG400018655, PGSC0003DMG400002691, PGSC0003DMG400012980, PGSC0003DMG400027317, PGSC0003DMG400004662, PGSC0003DMG400028771, PGSC0003DMG400030283, PGSC0003DMG400012285, PGSC0003DMG400009362, PGSC0003DMG400031345, PGSC0003DMG400037972, PGSC0003DMG400015381, PGSC0003DMG400016394, PGSC0003DMG400000566,
PGSC0003DMG400020269, PGSC0003DMG400035592, PGSC0003DMG400010893, PGSC0003DMG400026284, PGSC0003DMG400021777, PGSC0003DMG400002502, PGSC0003DMG401027256, PGSC0003DMG400007705, PGSC0003DMG400002403, PGSC0003DMG400007856, PGSC0003DMG400027287

Targets with a motif in a conserved element (253):
PGSC0003DMG400022992, orf103, PGSC0003DMG400000440, PGSC0003DMG400006890, PGSC0003DMG400016144, PGSC0003DMG401002551, PGSC0003DMG401000306, PGSC0003DMG400018510, PGSC0003DMG400016239, PGSC0003DMG400040010, PGSC0003DMG400026478, PGSC0003DMG400023058, PGSC0003DMG400029411, PGSC0003DMG400019297, PGSC0003DMG400045197, PGSC0003DMG402012957, PGSC0003DMG400023766, PGSC0003DMG401012772, PGSC0003DMG400008083, PGSC0003DMG400025848, PGSC0003DMG400015535, PGSC0003DMG400013651, PGSC0003DMG400007953, PGSC0003DMG400029561, PGSC0003DMG400019855,
PGSC0003DMG400001658, PGSC0003DMG400034304, PGSC0003DMG400016284, PGSC0003DMG400007963, PGSC0003DMG400001363, PGSC0003DMG400000939, PGSC0003DMG400013659, PGSC0003DMG400027190, PGSC0003DMG400042194, PGSC0003DMG400033055, PGSC0003DMG400028379, PGSC0003DMG400013628, PGSC0003DMG400006705, PGSC0003DMG400007372, PGSC0003DMG400003765, PGSC0003DMG400003304, PGSC0003DMG400031814, PGSC0003DMG400044675, PGSC0003DMG402008288, PGSC0003DMG400014214, PGSC0003DMG400028896, PGSC0003DMG400009618, PGSC0003DMG400008445, PGSC0003DMG400005372, PGSC0003DMG400029615,
PGSC0003DMG400047186, PGSC0003DMG400005147, PGSC0003DMG400024794, PGSC0003DMG400022024, PGSC0003DMG400016417, PGSC0003DMG400018933, PGSC0003DMG400027944, PGSC0003DMG400019272, PGSC0003DMG400002716, PGSC0003DMG400022213, PGSC0003DMG400029571, PGSC0003DMG401004242, PGSC0003DMG400020657, PGSC0003DMG402030866, PGSC0003DMG400023920, PGSC0003DMG400011055, PGSC0003DMG400009881, PGSC0003DMG400012001, PGSC0003DMG400025296, PGSC0003DMG400012172, PGSC0003DMG401000020, PGSC0003DMG400020258, PGSC0003DMG400022904, PGSC0003DMG400014388, PGSC0003DMG400046646,
PGSC0003DMG400033046, PGSC0003DMG401019151, PGSC0003DMG400008256, PGSC0003DMG400014323, PGSC0003DMG400013340, PGSC0003DMG400019825, PGSC0003DMG400035391, PGSC0003DMG400018088, PGSC0003DMG400009964, PGSC0003DMG400019408, PGSC0003DMG402022117, PGSC0003DMG400013206, PGSC0003DMG400017523, PGSC0003DMG400038556, PGSC0003DMG400032541, PGSC0003DMG400000820, PGSC0003DMG400002493, PGSC0003DMG400008488, PGSC0003DMG400025047, PGSC0003DMG401002654, PGSC0003DMG400031460, PGSC0003DMG400029565, PGSC0003DMG400001348, PGSC0003DMG400008402, PGSC0003DMG400001449,
PGSC0003DMG400035320, PGSC0003DMG400000196, PGSC0003DMG400008289, PGSC0003DMG401009562, PGSC0003DMG400046756, PGSC0003DMG400019378, PGSC0003DMG400011047, PGSC0003DMG400011658, PGSC0003DMG400033913, PGSC0003DMG400019959, PGSC0003DMG400016843, PGSC0003DMG401011998, PGSC0003DMG400004704, PGSC0003DMG401014502, PGSC0003DMG400003874, PGSC0003DMG400009936, PGSC0003DMG400031371, PGSC0003DMG400016825, PGSC0003DMG400016813, PGSC0003DMG400022845, PGSC0003DMG400035240, PGSC0003DMG400035974, PGSC0003DMG400005978, PGSC0003DMG400011680, PGSC0003DMG400029421,
PGSC0003DMG400004643, PGSC0003DMG400024775, PGSC0003DMG400023424, PGSC0003DMG400007731, PGSC0003DMG400046804, PGSC0003DMG400007990, PGSC0003DMG400019671, PGSC0003DMG400047089, PGSC0003DMG400006782, PGSC0003DMG400012644, PGSC0003DMG402011550, PGSC0003DMG400009779, PGSC0003DMG400045005, PGSC0003DMG400031737, PGSC0003DMG400031309, PGSC0003DMG400015665, PGSC0003DMG400018564, PGSC0003DMG400021956, PGSC0003DMG401029354, PGSC0003DMG400014966, PGSC0003DMG400045576, PGSC0003DMG401020106, PGSC0003DMG400000133, PGSC0003DMG400029741, PGSC0003DMG400005614,
PGSC0003DMG402016449, PGSC0003DMG400044366, PGSC0003DMG400006329, PGSC0003DMG400024599, PGSC0003DMG400037923, PGSC0003DMG400027426, PGSC0003DMG400042500, PGSC0003DMG400007434, PGSC0003DMG400004710, PGSC0003DMG400028273, PGSC0003DMG400021405, PGSC0003DMG400016205, PGSC0003DMG400009533, PGSC0003DMG400015186, PGSC0003DMG400012305, PGSC0003DMG400025897, PGSC0003DMG400013055, PGSC0003DMG401029257, PGSC0003DMG401022150, PGSC0003DMG400014616, PGSC0003DMG400019123, PGSC0003DMG400004937, PGSC0003DMG401023672, PGSC0003DMG400027903, PGSC0003DMG400040535,
PGSC0003DMG400025970, PGSC0003DMG400020817, PGSC0003DMG400031373, PGSC0003DMG400029689, PGSC0003DMG400009932, PGSC0003DMG401027166, PGSC0003DMG400046413, PGSC0003DMG401022784, PGSC0003DMG401029595, PGSC0003DMG400009240, PGSC0003DMG400022785, PGSC0003DMG400008908, PGSC0003DMG400006622, PGSC0003DMG400035337, PGSC0003DMG400008916, PGSC0003DMG400025865, PGSC0003DMG400029260, PGSC0003DMG400004673, PGSC0003DMG400007250, PGSC0003DMG400006483, PGSC0003DMG400008567, PGSC0003DMG400023742, PGSC0003DMG402004944, PGSC0003DMG400028997, PGSC0003DMG400009887,
PGSC0003DMG400003727, PGSC0003DMG400013760, PGSC0003DMG400013436, PGSC0003DMG400003860, PGSC0003DMG400015772, PGSC0003DMG400013002, PGSC0003DMG400012496, PGSC0003DMG400021895, PGSC0003DMG400013008, PGSC0003DMG400021768, PGSC0003DMG402001384, PGSC0003DMG400007362, PGSC0003DMG400031748, PGSC0003DMG400004061, PGSC0003DMG400024658, PGSC0003DMG401012957, PGSC0003DMG400012480, PGSC0003DMG400031141, PGSC0003DMG400008253, PGSC0003DMG400019832, PGSC0003DMG401029813, PGSC0003DMG400017522, PGSC0003DMG400029390, PGSC0003DMG400004880, PGSC0003DMG400027560,
PGSC0003DMG400024523, PGSC0003DMG400016398, PGSC0003DMG400016715, PGSC0003DMG400009430, PGSC0003DMG400018389, PGSC0003DMG400001042, PGSC0003DMG400030624, PGSC0003DMG400004431, PGSC0003DMG400004953, PGSC0003DMG400016465, PGSC0003DMG400027997, PGSC0003DMG400008589, PGSC0003DMG400012414, PGSC0003DMG400031258, PGSC0003DMG400007998, PGSC0003DMG400001977, PGSC0003DMG400026759, PGSC0003DMG401006284, PGSC0003DMG400012984, PGSC0003DMG400016119, PGSC0003DMG403028564, PGSC0003DMG400001508, PGSC0003DMG400005252, PGSC0003DMG400031154, PGSC0003DMG400030708,
PGSC0003DMG400011058, PGSC0003DMG400023884, NAD(P)H:QR
